Carbohydrates and related molecules in Lactobacillus paucivorans DSM 22467
Subsystem of EMBL GEMs Lactobacillus paucivorans DSM 22467, a genome-scale metabolic model of Lactobacillus paucivorans DSM 22467. It holds 5 reactions and 5 genes.
The model file names no subsystems; reactions are grouped by the subsystem or pathway that their identifiers have in BiGG, VMH, KEGG or MetaCyc, so a group may be only a fragment of its pathway.

- L-Arabinose + H+ + NADPH <-> NADP+ + L Arabinitol in the cytosol. Arabinose reductase (EC 1.1.1.2, 1.1.1.21), encoded by WP_083488517.1.
- 2 Glyoxylate + H+ -> CO2 + 2 Hydroxy 3 oxopropanoate in the cytosol. Glyoxalate carboligase (EC 4.1.1.47), encoded by WP_057877784.1.
- (R)-Glycerate + NAD+ <-> H+ + NADH + 2 Hydroxy 3 oxopropanoate in the cytosol. 2 hydroxy 3 oxopropionate reductase  NAD (EC 1.1.1, 1.1.1.60), encoded by WP_057878465.1.
- ATP + D Gluconate -> 6-Phospho-D-gluconate + ADP + H+ in the cytosol. Gluconokinase (EC 2.7.1.12), encoded by WP_057879047.1.
- Beta D glucose 6 phosphate <-> Beta D Glucose 1 phosphate in the cytosol. B phosphoglucomutase (EC 5.4.2.6), encoded by WP_057879094.1.

Genes: WP_083488517.1, WP_057877784.1, WP_057879047.1, WP_057878465.1, WP_057879094.1